Anaplerotic Reactions in Tenuibacillus multivorans CGMCC 1 3442
Subsystem of EMBL GEMs Tenuibacillus multivorans CGMCC 1 3442, a genome-scale metabolic model of Tenuibacillus multivorans CGMCC 1 3442. It holds 4 reactions and 4 genes.
The model file names no subsystems; reactions are grouped by the subsystem or pathway that their identifiers have in BiGG, VMH, KEGG or MetaCyc, so a group may be only a fragment of its pathway.

1. Malic enzyme (NAD), EC 1.1.1.39
   L-Malate + Nicotinamide adenine dinucleotide -> CO2 + Nicotinamide adenine dinucleotide - reduced + Pyruvate  (cytosol)
   Genes: WP_093856306.1

2. Malic enzyme (NADP), EC 1.1.1.40
   L-Malate + Nicotinamide adenine dinucleotide phosphate -> CO2 + Nicotinamide adenine dinucleotide phosphate - reduced + Pyruvate  (cytosol)
   Genes: WP_093856306.1

3. Inorganic diphosphatase, EC 3.6.1.1
   H2O + Diphosphate -> H+ + 2 Phosphate  (cytosol)
   Genes: WP_093856313.1 or WP_093857115.1

4. Phosphoenolpyruvate carboxykinase, EC 4.1.1.49
   ATP + Oxaloacetate -> ADP + CO2 + Phosphoenolpyruvate  (cytosol)
   Genes: WP_093857855.1